Organism: Caballeronia choica. Proteins placed by automatic annotation (unreviewed entries).

Sub-pathway: L-cysteine from L-serine
Step 1 of 2: serine O-acetyltransferase (EC 2.3.1.30). Genes: AWB68_01995 (A0A158HIK1), AWB68_02767 (A0A158IKU8)
  L-serine + acetyl-CoA = O-acetyl-L-serine + CoA [RHEA:24560]
Step 2 of 2: cysteine synthase (EC 2.5.1.47). Genes: AWB68_01713 (A0A158H596)
  O-acetyl-L-serine + hydrogen sulfide = L-cysteine + acetate [RHEA:14829]

Pathway: L-cysteine biosynthesis (amino-acid biosynthesis) in Caballeronia choica.
